Gut microbiome atlas model msp_0192: Glyoxylate and dicarboxylate metabolism
Organism: unclassified Oscillospiraceae (metagenomic species pangenome msp_0192)
8 reactions.
The model file names no subsystems; reactions are grouped by the subsystem or pathway that their identifiers have in BiGG, VMH, KEGG or MetaCyc, so a group may be only a fragment of its pathway.

1. Formate:NAD+ oxidoreductase (rxn00371), EC 1.2.1.2
   NAD + Formate => NADH + CO2  (cytosol)

2. glycine synthase (rxn00908), EC 2.1.2.10
   NAD + Glycine + Tetrahydrofolate <=> NADH + CO2 + NH3 + 5-10-Methylenetetrahydrofolate  (cytosol)

3. glycolaldehyde:NAD+ oxidoreductase (rxn00979), EC 1.2.1.21
   H2O + NAD + Glycolaldehyde => NADH + 2 H+ + Glycolate  (cytosol)

4. (S)-2-Hydroxy-acid:oxygen 2-oxidoreductase (rxn00333), EC 1.1.3.15
   O2 + Glycolate => H2O2 + Glyoxalate  (cytosol)

5. Glycolate:NADP+ oxidoreductase (rxn00324), EC 1.1.1.79, 1.1.1.26
   NADPH + Glyoxalate + H+ => NADP + Glycolate  (cytosol)

6. Glycolate:NAD+ oxidoreductase (rxn00512), EC 1.1.1.26, 1.1.1.29
   NADH + Glyoxalate + H+ => NAD + Glycolate  (cytosol)

7. 2-Phosphoglycolate phosphohydrolase (rxn00980), EC 3.1.3.18
   H2O + 2-Phosphoglycolate => Phosphate + H+ + Glycolate  (cytosol)

8. L-Glutamate:ferredoxin oxidoreductase (transaminating) (rxn12822), EC 1.4.7.1
   2-Oxoglutarate + L-Glutamine + 2 H+ + 2 Reducedferredoxin => 2 L-Glutamate + 2 Oxidizedferredoxin  (cytosol)